A KEGG organism pathway
Organism: Anatilimnocola aggregata (Prokaryotes > Bacteria > Planctomycetota > Anatilimnocola)
Projected from a reference pathway through KEGG orthologs, so not all of it need apply to this organism.

## Genes
- ETAA8_09810: Outer membrane efflux protein [K12340]
- ETAA8_35700: Outer membrane efflux protein [K12340]
- gspF_1 (ETAA8_12200): Putative type II secretion system protein F [K02455]
- gspF_2 (ETAA8_49690): Putative type II secretion system protein F [K02455]
- epsF_3 (ETAA8_49700): Type II secretion system protein F [K02455]
- pulG_2 (ETAA8_12210): Type II secretion system protein G precursor [K02456]
- ETAA8_12220: hypothetical protein [K02457]
- epsE_1 (ETAA8_04940): Type II secretion system protein E [K02454; EC 7.4.2.8]
- xpsE_1 (ETAA8_12190): Type II secretion system protein E [K02454; EC 7.4.2.8]
- gspE_1 (ETAA8_13640): Putative type II secretion system protein E [K02454; EC 7.4.2.8]
- ETAA8_59190: bifunctional preprotein translocase subunit SecD/SecF [K12257]
- ETAA8_56430: preprotein translocase subunit SecE [K03073]
- secY (ETAA8_55980): Protein translocase subunit SecY [K03076]
- ETAA8_59200: preprotein translocase subunit YajC [K03210]
- yidC (ETAA8_25990): Membrane protein insertase YidC [K03217]
- ETAA8_11820: preprotein translocase subunit SecA [K03070; EC 7.4.2.8]
- ETAA8_23470: preprotein translocase subunit SecA [K03070; EC 7.4.2.8]
- ftsY (ETAA8_44850): Signal recognition particle receptor FtsY [K03110]
- ffh (ETAA8_48940): Signal recognition particle protein [K03106; EC 3.6.5.4]
- ETAA8_07360: twin arginine translocase protein A [K03116]
- ETAA8_07370: twin arginine translocase protein A [K03116]
- ETAA8_07380: twin arginine translocase protein A [K03116]
- tatC2 (ETAA8_28120): Sec-independent protein translocase protein TatCy [K03118]
- ETAA8_55670: Phage-related baseplate assembly protein [K11904]
- ETAA8_03380: hypothetical protein [K11903]
- ETAA8_63030: hypothetical protein [K11892]
- clpB_2 (ETAA8_55660): Chaperone protein ClpB [K11907]

This pathway is Bacterial secretion system - Anatilimnocola aggregata.
KEGG pathway aagg03070
Class: Environmental Information Processing > Membrane transport

Gram-negative bacteria secrete a wide range of proteins whose functions include biogenesis of organelles, such as pilli and flagella, nutrient acquisition, virulence, and efflux of drugs and other toxins. Six distinct secretion systems have been shown to mediate protein export through the inner and outer membranes of Gram-negative bacteria. These pathways are highly conserved throughout the Gram-negative bacterial species. In Gram-positive bacteria, secreted proteins are commonly translocated across the single membrane by the Sec pathway or the two-arginine (Tat) pathway.
